NAD(+) biosynthesis in Streptomyces abyssalis

Class: Cofactor biosynthesis. Proteins placed by automatic annotation (unreviewed entries).

Sub-pathway: nicotinate D-ribonucleotide from nicotinate
Step 1 of 1: nicotinate phosphoribosyltransferase (EC 6.3.4.21). Genes: AN215_15575 (A0A1E7JJC9), AN215_08120 (A0A1E7JN21)
  5-phospho-alpha-D-ribose 1-diphosphate + nicotinate + ATP + H2O = nicotinate beta-D-ribonucleotide + ADP + phosphate + diphosphate [RHEA:36163]

Sub-pathway: deamido-NAD(+) from nicotinate D-ribonucleotide
Step 1 of 1: nicotinate-nucleotide adenylyltransferase (EC 2.7.7.18). Genes: nadD (AN215_16985, A0A1E7JK06)
  nicotinate beta-D-ribonucleotide + ATP + H(+) = deamido-NAD(+) + diphosphate [RHEA:22860]

Sub-pathway: NAD(+) from deamido-NAD(+) (L-Gln route)
Step 1 of 1: NAD(+) synthase (glutamine-hydrolyzing) (EC 6.3.5.1). Genes: nadE (AN215_18460, A0A1E7JKH6)
  deamido-NAD(+) + L-glutamine + ATP + H2O = L-glutamate + AMP + diphosphate + NAD(+) + H(+) [RHEA:24384]

Sub-pathway: quinolinate from L-kynurenine
Step 2 of 3: kynureninase (EC 3.7.1.3). Genes: kynU (AN215_10960, A0A1E7JP81)
  L-kynurenine + H2O = anthranilate + L-alanine + H(+) [RHEA:16813]
  3-hydroxy-L-kynurenine + H2O = 3-hydroxyanthranilate + L-alanine + H(+) [RHEA:25143]

Sub-pathway: quinolinate from iminoaspartate
Step 1 of 1: quinolinate synthase (EC 2.5.1.72). Genes: nadA (AN215_19240, A0A1E7JKY2)
  iminosuccinate + dihydroxyacetone phosphate = quinolinate + phosphate + 2 H2O + H(+) [RHEA:25888]
